1-deoxy-D-xylulose 5-phosphate biosynthesis in Desulfitobacterium chlororespirans DSM 11544

Class: Metabolic intermediate biosynthesis. Proteins placed by automatic annotation (unreviewed entries).

Sub-pathway: 1-deoxy-D-xylulose 5-phosphate from D-glyceraldehyde 3-phosphate and pyruvate
Step 1 of 1: 1-deoxy-D-xylulose-5-phosphate synthase (EC 2.2.1.7). Genes: dxs (SAMN02745215_03056, A0A1M7U683)
  D-glyceraldehyde 3-phosphate + pyruvate + H(+) = 1-deoxy-D-xylulose 5-phosphate + CO2 [RHEA:12605]
